Organism: Immundisolibacter cernigliae. Proteins placed by automatic annotation (unreviewed entries).

Member: glycine hydroxymethyltransferase (EC 2.1.2.1). Genes: glyA (PG2T_09895, A0A1B1YUH9)
  (6R)-5,10-methylene-5,6,7,8-tetrahydrofolate + glycine + H2O = (6S)-5,6,7,8-tetrahydrofolate + L-serine [RHEA:15481]
Member: methylenetetrahydrofolate reductase (NADH) (EC 1.5.1.54); methylenetetrahydrofolate reductase [NAD(P)H] (EC 1.5.1.20). Genes: PG2T_12045 (A0A1B1YVJ8)
  (6S)-5-methyl-5,6,7,8-tetrahydrofolate + NAD(+) = (6R)-5,10-methylene-5,6,7,8-tetrahydrofolate + NADH + H(+) [RHEA:19821]
Member: methylenetetrahydrofolate dehydrogenase (NADP(+)) (EC 1.5.1.5); methenyltetrahydrofolate cyclohydrolase (EC 3.5.4.9). Genes: folD (PG2T_14570, A0A1B1YWP8)
  (6R)-5,10-methylene-5,6,7,8-tetrahydrofolate + NADP(+) = (6R)-5,10-methenyltetrahydrofolate + NADPH [RHEA:22812]
  (6R)-5,10-methenyltetrahydrofolate + H2O = (6R)-10-formyltetrahydrofolate + H(+) [RHEA:23700]

Pathway: tetrahydrofolate interconversion (one-carbon metabolism) in Immundisolibacter cernigliae.
